Organism: Bacterioplanes sanyensis. Proteins placed by automatic annotation (unreviewed entries).

Sub-pathway: xanthine from guanine
Step 1 of 1: guanine deaminase (EC 3.5.4.3). Genes: guaD (CHH28_01035, A0A222FGI7)
  guanine + H2O + H(+) = xanthine + NH4(+) [RHEA:14665]

Pathway: guanine degradation (purine metabolism) in Bacterioplanes sanyensis.
